Organism: Brassica rapa
Source: MapMan bin assignment (PLAZA 5.0)

Genes assigned to this bin (16):
BraA02t06771Z BraA03t09530Z BraA04t16063Z BraA04t16068Z BraA04t16069Z BraA04t16070Z BraA04t18601Z BraA05t19212Z BraA07t28661Z BraA07t28662Z BraA07t29982Z BraA07t29983Z BraA07t31316Z BraA09t40440Z BraA09t40441Z BraA09t40442Z

MapMan bin: Nutrient uptake > metal homeostasis > copper > regulation > bHLH-Ib-class iron/copper homeostasis regulator
Identifier: 25.4.3.1.3
Parent bin: Nutrient uptake > metal homeostasis > copper > regulation
